Aromatic Compound degradation in Bartonella taylorii 8TBB
Subsystem of EMBL GEMs Bartonella taylorii 8TBB, a genome-scale metabolic model of Bartonella taylorii 8TBB. It holds 4 reactions.
The model file names no subsystems; reactions are grouped by the subsystem or pathway that their identifiers have in BiGG, VMH, KEGG or MetaCyc, so a group may be only a fragment of its pathway.

1. Benzoylsuccinyl-CoA thiolase
   CoA + 4 H+ + O-Succinylbenzoyl-CoA <-> Succinyl-CoA + Benzoyl-CoA  (cytosol)

2. Succinyl:benzoate CoA transferase
   4 H+ + Succinyl-CoA + Benzoate <-> Succinate + Benzoyl-CoA  (cytosol)

3. Benzyl alcohol dehydrogenase, EC 1.1.1.90
   NAD+ + Benzyl alcohol <-> H+ + NADH + Benzaldehyde  (cytosol)

4. Benzaldehyde dehydrogenase, EC 1.2.1.29
   H2O + NAD+ + Benzaldehyde -> 2 H+ + NADH + Benzoate  (cytosol)